Organism: Bartonella bovis 91-4. Proteins placed by automatic annotation (unreviewed entries).

Member: glycine hydroxymethyltransferase (EC 2.1.2.1); D-alanine 2-hydroxymethyltransferase (EC 2.1.2.7). Genes: glyA (BBbe_05860, N6UII3)
  (6R)-5,10-methylene-5,6,7,8-tetrahydrofolate + glycine + H2O = (6S)-5,6,7,8-tetrahydrofolate + L-serine [RHEA:15481]
  (6R)-5,10-methylene-5,6,7,8-tetrahydrofolate + D-alanine + H2O = 2-methylserine + (6S)-5,6,7,8-tetrahydrofolate [RHEA:10064]
Member: methenyltetrahydrofolate cyclohydrolase (EC 3.5.4.9); methylenetetrahydrofolate dehydrogenase (NADP(+)) (EC 1.5.1.5). Genes: folD (BBbe_02720, N6VFF5)
  (6R)-5,10-methenyltetrahydrofolate + H2O = (6R)-10-formyltetrahydrofolate + H(+) [RHEA:23700]
  (6R)-5,10-methylene-5,6,7,8-tetrahydrofolate + NADP(+) = (6R)-5,10-methenyltetrahydrofolate + NADPH [RHEA:22812]

Pathway: tetrahydrofolate interconversion (one-carbon metabolism) in Bartonella bovis 91-4.
